A KEGG organism pathway
Organism: Staphylococcus gallinarum (Prokaryotes > Bacteria > Bacilli > Staphylococcus)
The steps and any description are KEGG's general ones. This genome's genes are matched to them by orthology.
Only part of this genome's gene assignments is listed here.

[Genes]
* ffs (K3U27_12230): signal recognition particle 4.5S RNA [K01983]
* secA (K3U27_01470): preprotein translocase subunit SecA [K03070; EC 7.4.2.8]
* secA2 (K3U27_13660): preprotein translocase subunit SecA [K03070; EC 7.4.2.8]
* secE (K3U27_00095): preprotein translocase subunit SecE [K03073]
* secG (K3U27_01955): preprotein translocase subunit SecG [K03075]
* secY (K3U27_09690): preprotein translocase subunit SecY [K03076]
* secY2 (K3U27_13680): preprotein translocase subunit SecY [K03076]
* lepB (K3U27_02480): signal peptidase I [K03100; EC 3.4.21.89]
* lepB (K3U27_02485): signal peptidase I [K03100; EC 3.4.21.89]
* lepB (K3U27_11070): signal peptidase I [K03100; EC 3.4.21.89]
* lspA (K3U27_03475): signal peptidase II [K03101; EC 3.4.23.36]
* ffh (K3U27_03705): signal recognition particle subunit SRP54 [K03106; EC 3.6.5.4]
* ftsY (K3U27_03695): fused signal recognition particle receptor [K03110]
* yajC (K3U27_05650): preprotein translocase subunit YajC [K03210]
* yidC (K3U27_08650): YidC/Oxa1 family membrane protein insertase [K03217]
* yidC (K3U27_12945): YidC/Oxa1 family membrane protein insertase [K03217]
* secDF (K3U27_05645): SecD/SecF fusion protein [K12257]

This pathway is Protein export - Staphylococcus gallinarum.
KEGG pathway sgai03060
Class: Genetic Information Processing > Folding, sorting and degradation
